A KEGG organism pathway
Organism: Mugil cephalus (flathead mullet) (Eukaryotes > Animals > Fishes > other Teleostei)
Genes are placed on KEGG's reference pathway by orthology. The organism may not use every step.

Reaction sequence 1
(1) C22970 => C22971. C22970 + H2O <=> C22971 + Hexadecanoic acid (R13398, EC 3.-.-.-). Catalysed by GPI inositol-deacylase: pgap1 (125017920).
(2) C22971 => C22963. C22971 + H2O <=> C22963 + Ethanolamine phosphate (R13399, EC 3.1.-.-). Catalysed by ethanolamine phosphate phosphodiesterase: mppe1 (125010401).
(3) C22963 => C22964. C22963 + H2O <=> C22964 + Unsaturated fatty acid (R13394, EC 3.1.1.-). Catalysed by post-GPI attachment to proteins factor 3: pgap3 (125022159).
(4) C22964 => C22965. C22964 + Stearoyl-CoA <=> C22965 + CoA (R13396, EC 2.3.1.-). Catalysed by post-GPI attachment to proteins factor 2: 125014120, pgap2 (125021532).

Reaction sequence 2
(1) 1-Phosphatidyl-D-myo-inositol => (GlcNAc)1 (Ino-P)1. UDP-N-acetyl-D-glucosamine + 1-Phosphatidyl-D-myo-inositol <=> UDP + G00143 (R05916, EC 2.4.1.198). Catalysed by phosphatidylinositol N-acetylglucosaminyltransferase subunit A: piga (125017965); phosphatidylinositol N-acetylglucosaminyltransferase subunit H: pigh (124999053); phosphatidylinositol N-acetylglucosaminyltransferase subunit C: pigc (125009010); phosphatidylinositol N-acetylglucosaminyltransferase subunit Q: pigq (124998502); phosphatidylinositol N-acetylglucosaminyltransferase subunit P: pigp (125022283); dolichol phosphate-mannose biosynthesis regulatory protein: dpm2 (124997032).
(2) (GlcNAc)1 (Ino-P)1 => (GlcN)1 (Ino-P)1. G00143 + H2O <=> G00144 + Acetate (R05917, EC 3.5.1.89). Catalysed by N-acetylglucosaminylphosphatidylinositol deacetylase: pigl (125020824).
(3) (GlcN)1 (Ino-P)1 => (GlcN)1 (Ino(acyl)-P)1. G00144 + Palmitoyl-CoA <=> G00145 + CoA (R05918, EC 2.3.-.-). Catalysed by glucosaminylphosphatidylinositol acyltransferase: pigw (125021261).
(4) (GlcN)1 (Ino(acyl)-P)1 => (GlcN)1 (Ino(acyl)-P)1 (Man)1. Dolichyl phosphate D-mannose + G00145 <=> Dolichyl phosphate + G00146 (R05919, EC 2.4.1.-). Catalysed by GPI mannosyltransferase 1 subunit M: 124995795, 125024400; GPI mannosyltransferase 1 subunit X: pigx (125009339).
(5) (GlcN)1 (Ino(acyl)-P)1 (Man)1 <=> (GlcN)1 (Ino(acyl)-P)1 (Man)2. G00146 + Dolichyl phosphate D-mannose <=> G13128 + Dolichyl phosphate (R12350, EC 2.4.1.-). Catalysed by GPI mannosyltransferase 2: pigv (125016573).
(6) (GlcN)1 (Ino(acyl)-P)1 (Man)2 <=> (GlcN)1 (Ino(acyl)-P)1 (Man)2 (EtN)1 (P)1. G13128 + Phosphatidylethanolamine <=> G00148 + 1,2-Diacyl-sn-glycerol (R12351, EC 2.7.-.-). Catalysed by GPI ethanolamine phosphate transferase 1: pign (124995536).
(7) (GlcN)1 (Ino(acyl)-P)1 (Man)2 (EtN)1 (P)1 => (GlcN)1 (Ino(acyl)-P)1 (Man)3 (EtN)1 (P)1. Dolichyl phosphate D-mannose + G00148 <=> Dolichyl phosphate + G00149 (R05922, EC 2.4.1.-). Catalysed by GPI mannosyltransferase 3: pigb (125005502).
(8) (GlcN)1 (Ino(acyl)-P)1 (Man)3 (EtN)1 (P)1 => (GlcN)1 (Ino(acyl)-P)1 (Man)3 (EtN)2 (P)2. Phosphatidylethanolamine + G00149 <=> 1,2-Diacyl-sn-glycerol + G13044 (R08107, EC 2.7.-.-). Catalysed by GPI ethanolamine phosphate transferase 2/3 subunit F: pigf (125022480); GPI ethanolamine phosphate transferase 3 subunit O: pigo (124996630).
(9) (GlcN)1 (Ino(acyl)-P)1 (Man)3 (EtN)2 (P)2 => (GlcN)1 (Ino(acyl)-P)1 (Man)3 (EtN)3 (P)3. Phosphatidylethanolamine + G13044 <=> 1,2-Diacyl-sn-glycerol + G13152 (R12702, EC 2.7.-.-). Catalysed by GPI ethanolamine phosphate transferase 2/3 subunit F: pigf; ethanolamine phosphate transferase 2 subunit G: pigg (125008359).

Further reactions
- (GlcN)1 (Ino(acyl)-P)1 (Man)4 (EtN)1 (P)1 + Phosphatidylethanolamine => (GlcN)1 (Ino(acyl)-P)1 (Man)4 (EtN)2 (P)2. Phosphatidylethanolamine + G00140 <=> 1,2-Diacyl-sn-glycerol + G00141 (R05923, EC 2.7.-.-). Catalysed by GPI ethanolamine phosphate transferase 2/3 subunit F: pigf; GPI ethanolamine phosphate transferase 3 subunit O: pigo.
- (GlcN)1 (Ino(acyl)-P)1 (Man)4 (EtN)2 (P)2 + Phosphatidylethanolamine => (GlcN)1 (Ino(acyl)-P)1 (Man)4 (EtN)3 (P)3. Phosphatidylethanolamine + G00141 <=> 1,2-Diacyl-sn-glycerol + G00151 (R05924, EC 2.7.-.-). Catalysed by GPI ethanolamine phosphate transferase 2/3 subunit F: pigf; ethanolamine phosphate transferase 2 subunit G: pigg.
- C22972 => Hexadecanoic acid + C22966. C22972 + H2O <=> C22966 + Hexadecanoic acid (R12687, EC 3.-.-.-). Catalysed by GPI inositol-deacylase: pgap1.
- C22966 => C22967. C22966 + H2O <=> C22967 + Unsaturated fatty acid (R13395, EC 3.1.1.-). Catalysed by post-GPI attachment to proteins factor 3: pgap3.
- (GlcN)1 (Man)3 (EtN)2 (P)2 (protein)1 (Ino-P)1 => (GalNAc)1 (GlcN)1 (Man)3 (EtN)2 (P)2 (protein)1 (Ino-P)1. UDP-N-acetyl-D-galactosamine + G13046 <=> UDP + G13350 (R13390). Catalysed by post-GPI attachment to proteins factor 4: pgap4 (125003564).
- (GalNAc)1 (GlcN)1 (Man)3 (EtN)2 (P)2 (protein)1 (Ino-P)1 => (Gal)1 (GalNAc)1 (GlcN)1 (Man)3 (EtN)2 (P)2 (protein)1 (Ino-P)1. UDP-D-galactose + G13350 <=> UDP + G13351 (R13391, EC 2.4.1.62). Catalysed by ganglioside galactosyltransferase: b3galt4 (125006590).

Other genes on the map
- pigu (125006823): phosphatidylinositol glycan anchor biosynthesis class U protein [K05293]
- pigk (125010789): GPI-anchor transamidase [K05290]
- gpaa1 (125011471): glycosylphosphatidylinositol anchor attachment 1 protein [K05289]
- pigt (125020957): GPI transamidase component PIG-T [K05292]
- pigs (125021792): GPI transamidase component PIG-S [K05291]

Compounds on the reference map, across all species
Palmitoyl-CoA; Hexadecanoic acid; Ethanolamine phosphate; Phosphatidylethanolamine; Stearoyl-CoA; 1-Phosphatidyl-D-myo-inositol; Cerotoyl-CoA; C22963; C22964; C22965; C22966; C22967; C22968; C22970; C22971; C22972; (GlcN)1 (Ino(acyl)-P)1 (Man)4 (EtN)1 (P)1; (GlcN)1 (Ino(acyl)-P)1 (Man)4 (EtN)2 (P)2; (GlcN)1 (Ino(acyl)-P)1 (Man)4 (EtN)3 (P)3 (protein)1; (GlcNAc)1 (Ino-P)1; (GlcN)1 (Ino-P)1; (GlcN)1 (Ino(acyl)-P)1; (GlcN)1 (Ino(acyl)-P)1 (Man)1; (GlcN)1 (Ino(acyl)-P)1 (Man)2 (EtN)1 (P)1; (GlcN)1 (Ino(acyl)-P)1 (Man)3 (EtN)1 (P)1; (GlcN)1 (Ino(acyl)-P)1 (Man)4 (EtN)3 (P)3; UDP-N-acetyl-D-glucosamine; Dolichyl phosphate D-mannose; 6-(alpha-D-glucosaminyl)-1D-myo-inositol; (GlcN)1 (Ino(acyl)-P)1 (Man)3 (EtN)2 (P)2; (GlcN)1 (Man)3 (EtN)2 (P)2 (protein)1 (Ino-P)1; (GlcN)1 (Ino(acyl)-P)1 (Man)2; (GlcN)1 (Ino(acyl)-P)1 (Man)3 (EtN)3 (P)3 (protein)1; (GlcN)1 (Man)3 (EtN)3 (P)3 (protein)1 (Ino-P)1; (GlcN)1 (Ino(acyl)-P)1 (Man)3 (EtN)3 (P)3; (GalNAc)1 (GlcN)1 (Man)3 (EtN)2 (P)2 (protein)1 (Ino-P)1; (Gal)1 (GalNAc)1 (GlcN)1 (Man)3 (EtN)2 (P)2 (protein)1 (Ino-P)1; (Gal)1 (GalNAc)1 (GlcN)1 (Man)3 (Neu5Ac)1 (EtN)2 (P)2 (protein)1 (Ino-P)1; (GlcN)1 (Man)4 (EtN)3 (P)3 (protein)1 (Ino-P)1; (GlcN)1 (Man)4 (EtN)3 (P)3 (protein)1 (Cer)1 (Ino-P)1; (GlcN)1 (Man)4 (EtN)2 (P)2 (protein)1 (Cer)1 (Ino-P)1; (GlcN)1 (Man)4 (EtN)1 (P)1 (protein)1 (Cer)1 (Ino-P)1; (GlcN)1 (Man)5 (EtN)1 (P)1 (protein)1 (Cer)1 (Ino-P)1; (GlcN)1 (Man)4 (EtN)2 (P)2 (protein)1 (Ino-P)1; (GlcN)1 (Man)4 (EtN)1 (P)1 (protein)1 (Ino-P)1

Name of this pathway: Glycosylphosphatidylinositol (GPI)-anchor biosynthesis - Mugil cephalus (flathead mullet)
KEGG pathway mcep00563
Class: Metabolism > Glycan biosynthesis and metabolism

Cell surface proteins can be attached to the cell membrane via the glycolipid structure called glycosylphosphatidylinositol (GPI) anchor. Hundreds of GPI-anchored proteins have been identified in many eukaryotes ranging from protozoa and fungi to mammals. All protein-linked GPI anchors share a common core structure, characterized by the substructure Man (a1-4) GlcN (a1-6) myo-inositol-1P-lipid. Biosynthesis of GPI anchors proceeds in three stages: (i) preassembly of a GPI precursor in the ER membrane, (ii) attachment of the GPI to the C-terminus of a newly synthesized protein in the lumen of the ER, and (iii) lipid remodeling and/or carbohydrate side-chain modifications in the ER and the Golgi. Defects of GPI anchor biosynthesis gene result in a genetic disorder, paroxysmal nocturnal hemoglobinuria.

Modules complete in this genome
- GPI-anchor remodeling (M00983)

Related pathways
- N-Glycan biosynthesis; Glycerophospholipid metabolism
